Organism: Cardamine hirsuta
Source: MapMan bin assignment (PLAZA 5.0)

Polypeptide (11):
CARHR033740, CARHR074360, CARHR088700, CARHR098680, CARHR111620, CARHR123720, CARHR202990, CARHR218280, CARHR221200, CARHR246200, CARHR290900

Receptor (3):
CARHR205970, CARHR276010, CARHR118480

Receptor (2):
CARHR074420, CARHR137880

MapMan bin: Phytohormone action > signalling peptides > CRP (cysteine-rich-peptide) category > EPF/EPFL-peptide activity
Identifier: 11.10.2.3
Parent bin: Phytohormone action > signalling peptides > CRP (cysteine-rich-peptide) category
Child terms with annotated genes: Phytohormone action > signalling peptides > CRP (cysteine-rich-peptide) category > EPF/EPFL-peptide activity > EPF/EPFL-precursor polypeptide (11); Phytohormone action > signalling peptides > CRP (cysteine-rich-peptide) category > EPF/EPFL-peptide activity > ERF-peptide receptor (ER) (3); Phytohormone action > signalling peptides > CRP (cysteine-rich-peptide) category > EPF/EPFL-peptide activity > EPF-peptide receptor (TMM) (2)
